Organism: Homo sapiens

Components:
1. ALPP (Alkaline phosphatase, placental type, UniProt P05187)
2. KREMEN2 (Kremen protein 2, UniProt Q8NCW0)
3. PALD1 (Paladin, UniProt Q9ULE6)

hu.MAP: huMAP3_13488.1
Evidence: machine learning method evidence used in automatic assertion (ECO:0008004)

Complex: Predicted complex ALPP-KREMEN2-PALD1
Complex Portal accession: CPX-20126